S-adenosyl-L-methionine biosynthesis in Dyadobacter psychrophilus

Class: Amino-acid biosynthesis. Proteins placed by automatic annotation (unreviewed entries).

Sub-pathway: S-adenosyl-L-methionine from L-methionine
Step 1 of 1: methionine adenosyltransferase (EC 2.5.1.6). Genes: metK (SAMN05660293_03286, A0A1T5FPW9)
  L-methionine + ATP + H2O = S-adenosyl-L-methionine + phosphate + diphosphate [RHEA:21080]
